# Cell cycle organisation > organellar DNA replication > DNA gyrase complex > subunit A

Organism: Elaeis guineensis
Source: MapMan bin assignment (PLAZA 5.0)

Genes assigned to this bin (1):
- p5.00_sc00003_p0422

Identifier: 13.5.3.1
Parent bin: Cell cycle organisation > organellar DNA replication > DNA gyrase complex
